NAD(+) biosynthesis in Campylobacter showae RM3277

Class: Cofactor biosynthesis. Proteins placed by automatic annotation (unreviewed entries).

Sub-pathway: nicotinate D-ribonucleotide from nicotinate
Step 1 of 1: nicotinate phosphoribosyltransferase (EC 6.3.4.21). Genes: pncB (CAMSH0001_1320, C6RIH4)
  5-phospho-alpha-D-ribose 1-diphosphate + nicotinate + ATP + H2O = nicotinate beta-D-ribonucleotide + ADP + phosphate + diphosphate [RHEA:36163]

Sub-pathway: deamido-NAD(+) from nicotinate D-ribonucleotide
Step 1 of 1: nicotinate-nucleotide adenylyltransferase (EC 2.7.7.18). Genes: nadD (CAMSH0001_1442, C6RIU5)
  nicotinate beta-D-ribonucleotide + ATP + H(+) = deamido-NAD(+) + diphosphate [RHEA:22860]

Sub-pathway: NAD(+) from deamido-NAD(+) (ammonia route)
Step 1 of 1: NAD(+) synthase (EC 6.3.1.5). Genes: nadE (CAMSH0001_1577, C6RCZ0)
  deamido-NAD(+) + NH4(+) + ATP = AMP + diphosphate + NAD(+) + H(+) [RHEA:21188]
